Pathway: Nucleotide excision repair - Fusarium keratoplasticum
KEGG pathway fkr03420
Organism: Fusarium keratoplasticum (Eukaryotes > Fungi > Ascomycetes > Sordariomycetes)
The steps and any description are KEGG's general ones. This genome's genes are matched to them by orthology.
Class: Genetic Information Processing > Replication and repair

## Genes
NCS57_00393300: DNA helicase [K03657; EC 5.6.2.4]
NCS57_00890400: RING-box protein 1 [K03868; EC 2.3.2.32]
NCS57_00231200: DNA damage-binding protein 1 [K10610]
NCS57_00229300: AN1-type domain-containing protein [K10838]
NCS57_00381100: hypothetical protein [K10838]
NCS57_00614700: UV excision repair protein RAD23 [K10839]
NCS57_00738200: hypothetical protein [K10570]
NCS57_00885700: Transcription-coupled repair protein CSB/RAD26 [K10841]
NCS57_00134100: DNA-directed RNA polymerase II subunit RPB1 [K03006; EC 2.7.7.6]
NCS57_00895800: DNA-directed RNA polymerase II subunit RPB2 [K03010; EC 2.7.7.6]
NCS57_00036700: RPOLD domain-containing protein [K03011]
NCS57_00071100: RPOL4c domain-containing protein [K03012]
NCS57_00255500: DNA-directed RNA polymerases I, II, and III subunit RPABC1 [K03013]
NCS57_00634500: hypothetical protein [K03014]
NCS57_00061800: hypothetical protein [K03015]
NCS57_00837200: DNA-directed RNA polymerases I, II, and III subunit RPABC3 [K03016]
NCS57_00654000: hypothetical protein [K03017]
NCS57_00136700: DNA-directed RNA polymerases I, II, and III subunit RPABC5 [K03007]
NCS57_00822100: hypothetical protein [K03009]
NCS57_01136000: RNA-pol-L-2 domain-containing protein [K03008]
NCS57_01116000: [RNA-polymerase]-subunit kinase [K02202; EC 2.7.11.22, 2.7.11.23]
NCS57_01220400: RNA polymerase II transcription factor
NCS57_01273700: Cyclin-C-2 domain-containing protein [K06634]
NCS57_00166600: DNA helicase [K10843; EC 5.6.2.4]
NCS57_00622600: DNA helicase [K10843; EC 5.6.2.4]
NCS57_01049300: General transcription and DNA repair factor IIH helicase subunit XPD [K10844; EC 5.6.2.3]
NCS57_00752200: General transcription and DNA repair factor IIH subunit TFB5 [K10845]
NCS57_01050800: hypothetical protein [K03141]
NCS57_00574000: General transcription and DNA repair factor IIH [K03142]
NCS57_00694900: General transcription and DNA repair factor IIH subunit TFB4 [K03143]
NCS57_00370000: RNA polymerase II transcription factor
NCS57_00135500: hypothetical protein [K10846]
NCS57_00018500: XPA-C domain-containing protein [K10847]
NCS57_00748200: Replication protein
NCS57_00251800: hypothetical protein [K10739]
NCS57_00995500: hypothetical protein [K10740]
NCS57_00423100: ERCC4 domain-containing protein [K10848; EC 3.1.-.-]
NCS57_00300300: hypothetical protein [K10849]
NCS57_01127800: DNA polymerase [K02327; EC 2.7.7.7]
NCS57_01126700: hypothetical protein [K02328]
NCS57_00839300: DNA polymerase delta subunit 3 [K03504]
NCS57_00576900: hypothetical protein [K03505]
NCS57_00580300: DNA polymerase epsilon catalytic subunit [K02324; EC 2.7.7.7]
NCS57_00727300: DNA polymerase epsilon subunit
NCS57_00078100: Proliferating cell nuclear antigen [K04802]
NCS57_00117800: Replication factor
